Tetrahydrofolate interconversion in Dactylellina haptotyla CBS 200.50

Class: One-carbon metabolism. Proteins placed by automatic annotation (unreviewed entries).

Member: glycine hydroxymethyltransferase (EC 2.1.2.1). Genes: H072_1800 (S8AN21), H072_1298 (S8CAE4)
  (6R)-5,10-methylene-5,6,7,8-tetrahydrofolate + glycine + H2O = (6S)-5,6,7,8-tetrahydrofolate + L-serine [RHEA:15481]
Member: formate--tetrahydrofolate ligase (EC 6.3.4.3). Genes: H072_1308 (S8APA5)
  (6S)-5,6,7,8-tetrahydrofolate + formate + ATP = (6R)-10-formyltetrahydrofolate + ADP + phosphate [RHEA:20221]
Other members. Genes: H072_8592 (S8A4J2), H072_11188 (S8B8S6)
